Terpenoid backbone biosynthesis - Tatumella ptyseos
KEGG pathway tpty00900
Organism: Tatumella ptyseos (Prokaryotes > Bacteria > Enterobacteria > Tatumella)
Genes are placed on KEGG's reference pathway by orthology. The organism may not use every step.
Class: Metabolism > Metabolism of terpenoids and polyketides

## C5 isoprenoid biosynthesis, non-mevalonate pathway (module M00096, complete in this genome)
(1) D-Glyceraldehyde 3-phosphate + Pyruvate <=> 1-Deoxy-D-xylulose 5-phosphate. Pyruvate + D-Glyceraldehyde 3-phosphate <=> 1-Deoxy-D-xylulose 5-phosphate + CO2 (R05636, EC 2.2.1.7). Catalysed by 1-deoxy-D-xylulose-5-phosphate synthase: dxs (NCTC11468_01042).
(2) 1-Deoxy-D-xylulose 5-phosphate => 2-C-Methyl-D-erythritol 4-phosphate. 2-C-Methyl-D-erythritol 4-phosphate + NADP+ <=> 1-Deoxy-D-xylulose 5-phosphate + NADPH + H+ (R05688, EC 1.1.1.267). Catalysed by 1-deoxy-D-xylulose-5-phosphate reductoisomerase: dxr (NCTC11468_03024).
(3) 2-C-Methyl-D-erythritol 4-phosphate => 4-(Cytidine 5'-diphospho)-2-C-methyl-D-erythritol. 2-C-Methyl-D-erythritol 4-phosphate + CTP <=> 4-(Cytidine 5'-diphospho)-2-C-methyl-D-erythritol + Diphosphate (R05633, EC 2.7.7.60). Catalysed by 2-C-methyl-D-erythritol 4-phosphate cytidylyltransferase: ispD (NCTC11468_00920).
(4) 4-(Cytidine 5'-diphospho)-2-C-methyl-D-erythritol => 2-Phospho-4-(cytidine 5'-diphospho)-2-C-methyl-D-erythritol. 4-(Cytidine 5'-diphospho)-2-C-methyl-D-erythritol + ATP <=> 2-Phospho-4-(cytidine 5'-diphospho)-2-C-methyl-D-erythritol + ADP (R05634, EC 2.7.1.148). Catalysed by 4-diphosphocytidyl-2-C-methyl-D-erythritol kinase: ispE (NCTC11468_01699).
(5) 2-Phospho-4-(cytidine 5'-diphospho)-2-C-methyl-D-erythritol => 2-C-Methyl-D-erythritol 2,4-cyclodiphosphate. 2-Phospho-4-(cytidine 5'-diphospho)-2-C-methyl-D-erythritol <=> 2-C-Methyl-D-erythritol 2,4-cyclodiphosphate + CMP (R05637, EC 4.6.1.12). Catalysed by 2-C-methyl-D-erythritol 2,4-cyclodiphosphate synthase: ispF (NCTC11468_00921).
(6) 2-C-Methyl-D-erythritol 2,4-cyclodiphosphate => 1-Hydroxy-2-methyl-2-butenyl 4-diphosphate. 2-C-Methyl-D-erythritol 2,4-cyclodiphosphate + 2 Reduced ferredoxin <=> 1-Hydroxy-2-methyl-2-butenyl 4-diphosphate + H2O + 2 Oxidized ferredoxin (R08689, EC 1.17.7.1). Catalysed by (E)-4-hydroxy-3-methylbut-2-enyl-diphosphate synthase: ispG (NCTC11468_02764). Alternatively: 1-Hydroxy-2-methyl-2-butenyl 4-diphosphate + H2O + Oxidized flavodoxin <=> 2-C-Methyl-D-erythritol 2,4-cyclodiphosphate + Reduced flavodoxin (R10859, EC 1.17.7.3). Catalysed by (E)-4-hydroxy-3-methylbut-2-enyl-diphosphate synthase: ispG.
(7) 1-Hydroxy-2-methyl-2-butenyl 4-diphosphate => Isopentenyl diphosphate. 1-Hydroxy-2-methyl-2-butenyl 4-diphosphate + 2 Reduced ferredoxin + 2 H+ <=> Isopentenyl diphosphate + 2 Oxidized ferredoxin + H2O (R05884, EC 1.17.7.4). Catalysed by 4-hydroxy-3-methylbut-2-en-1-yl diphosphate reductase: ispH (NCTC11468_03138).
(8) Isopentenyl diphosphate <=> Dimethylallyl diphosphate (R01123, EC 5.3.3.2). Catalysed by isopentenyl-diphosphate Delta-isomerase: idi (NCTC11468_01283).

## C10-C20 isoprenoid biosynthesis, bacteria (module M00364, complete in this genome)
(1) Dimethylallyl diphosphate + Isopentenyl diphosphate => Geranyl diphosphate. Dimethylallyl diphosphate + Isopentenyl diphosphate <=> Diphosphate + Geranyl diphosphate (R01658, EC 2.5.1.1). Catalysed by farnesyl diphosphate synthase: ispA (NCTC11468_01043).
(2) Geranyl diphosphate + Isopentenyl diphosphate => trans,trans-Farnesyl diphosphate. Geranyl diphosphate + Isopentenyl diphosphate <=> Diphosphate + trans,trans-Farnesyl diphosphate (R02003, EC 2.5.1.10). Catalysed by farnesyl diphosphate synthase: ispA.
(3) trans,trans-Farnesyl diphosphate + Isopentenyl diphosphate => Geranylgeranyl diphosphate. Reaction R02061. No gene is listed for this step.

## Further reactions
* Acetyl-CoA <=> Acetoacetyl-CoA. 2 Acetyl-CoA <=> CoA + Acetoacetyl-CoA (R00238, EC 2.3.1.9). Catalysed by acetyl-CoA C-acetyltransferase: phbA (NCTC11468_01908).
* trans-Anhydromevalonate 5-phosphate => Isopentenyl phosphate. trans-Anhydromevalonate 5-phosphate <=> Isopentenyl phosphate + CO2 (R12895, EC 4.1.1.126). Catalysed by flavin prenyltransferase: pad1 (NCTC11468_02522).
* 1-Hydroxy-2-methyl-2-butenyl 4-diphosphate => Dimethylallyl diphosphate. Dimethylallyl diphosphate + 2 Oxidized ferredoxin + H2O <=> 1-Hydroxy-2-methyl-2-butenyl 4-diphosphate + 2 Reduced ferredoxin + 2 H+ (R08210, EC 1.17.7.4). Catalysed by 4-hydroxy-3-methylbut-2-en-1-yl diphosphate reductase: ispH.
* trans,trans-Farnesyl diphosphate => di-trans,poly-cis-Undecaprenyl diphosphate. trans,trans-Farnesyl diphosphate + 8 Isopentenyl diphosphate <=> di-trans,poly-cis-Undecaprenyl diphosphate + 8 Diphosphate (R06447, EC 2.5.1.31). Catalysed by undecaprenyl diphosphate synthase: uppS (NCTC11468_03023).
* trans,trans-Farnesyl diphosphate => all-trans-Octaprenyl diphosphate. trans,trans-Farnesyl diphosphate + 5 Isopentenyl diphosphate <=> all-trans-Octaprenyl diphosphate + 5 Diphosphate (R09248, EC 2.5.1.90). Catalysed by octaprenyl-diphosphate synthase: ispB (NCTC11468_00294).

## Modules complete in this genome
* C10-C20 isoprenoid biosynthesis, bacteria (M00364)
* C5 isoprenoid biosynthesis, non-mevalonate pathway (M00096)
